Pathway: Fatty acid biosynthesis - Spirosoma foliorum
KEGG pathway sfol00061
Organism: Spirosoma foliorum (Prokaryotes > Bacteria > Bacteroidota > Spirosoma)
The steps and any description are KEGG's general ones. This genome's genes are matched to them by orthology.
Class: Metabolism > Lipid metabolism

[Fatty acid biosynthesis, elongation (module M00083, complete in this genome)]
1. Acetyl-[acyl-carrier protein] + Malonyl-[acyl-carrier protein] => Acetoacetyl-[acp]. Acetyl-[acyl-carrier protein] + Malonyl-[acyl-carrier protein] <=> Acetoacetyl-[acp] + CO2 + Acyl-carrier protein (R04355, EC 2.3.1.179). Catalysed by 3-oxoacyl-[acyl-carrier-protein] synthase II: fabF (H3H32_20610), H3H32_29200, fabF (H3H32_29555).
2. Acetoacetyl-[acp] <=> (3R)-3-Hydroxybutanoyl-[acyl-carrier protein]. (3R)-3-Hydroxybutanoyl-[acyl-carrier protein] + NADP+ <=> Acetoacetyl-[acp] + NADPH + H+ (R04533, EC 1.1.1.100). Catalysed by 3-oxoacyl-[acyl-carrier protein] reductase: fabG (H3H32_01555), fabG (H3H32_17075), H3H32_25510, H3H32_28960, H3H32_32870, H3H32_33745.
3. (3R)-3-Hydroxybutanoyl-[acyl-carrier protein] <=> But-2-enoyl-[acyl-carrier protein]. (3R)-3-Hydroxybutanoyl-[acyl-carrier protein] <=> But-2-enoyl-[acyl-carrier protein] + H2O (R04428, EC 4.2.1.59). Catalysed by 3-hydroxyacyl-[acyl-carrier-protein] dehydratase: H3H32_29195; UDP-3-O-[3-hydroxymyristoyl] N-acetylglucosamine deacetylase / 3-hydroxyacyl-[acyl-carrier-protein] dehydratase: H3H32_23885.
4. But-2-enoyl-[acyl-carrier protein] <=> Butyryl-[acp]. Butyryl-[acp] + NAD+ <=> But-2-enoyl-[acyl-carrier protein] + NADH + H+ (R04429, EC 1.3.1.9). Catalysed by enoyl-[acyl-carrier protein] reductase I: H3H32_33270. Alternatively: Butyryl-[acp] + NADP+ <=> But-2-enoyl-[acyl-carrier protein] + NADPH + H+ (R04430, EC 1.3.1.10, 1.3.1.104). Catalysed by enoyl-[acyl-carrier protein] reductase I: H3H32_33270; enoyl-[acyl-carrier protein] reductase III: H3H32_29190.
5. Butyryl-[acp] + Malonyl-[acyl-carrier protein] => 3-Oxohexanoyl-[acp]. Butyryl-[acp] + Malonyl-[acyl-carrier protein] <=> 3-Oxohexanoyl-[acp] + CO2 + Acyl-carrier protein (R04952, EC 2.3.1.179). Catalysed by 3-oxoacyl-[acyl-carrier-protein] synthase II: fabF, H3H32_29200.
6. 3-Oxohexanoyl-[acp] <=> (3R)-3-Hydroxyhexanoyl-[acyl-carrier protein]. (3R)-3-Hydroxyhexanoyl-[acyl-carrier protein] + NADP+ <=> 3-Oxohexanoyl-[acp] + NADPH + H+ (R04953, EC 1.1.1.100). Catalysed by 3-oxoacyl-[acyl-carrier protein] reductase: fabG, H3H32_25510, H3H32_28960, H3H32_32870, H3H32_33745.
7. (3R)-3-Hydroxyhexanoyl-[acyl-carrier protein] <=> trans-Hex-2-enoyl-[acp]. (3R)-3-Hydroxyhexanoyl-[acyl-carrier protein] <=> trans-Hex-2-enoyl-[acp] + H2O (R04954, EC 4.2.1.59). Catalysed by 3-hydroxyacyl-[acyl-carrier-protein] dehydratase: H3H32_29195; UDP-3-O-[3-hydroxymyristoyl] N-acetylglucosamine deacetylase / 3-hydroxyacyl-[acyl-carrier-protein] dehydratase: H3H32_23885.
8. trans-Hex-2-enoyl-[acp] <=> Hexanoyl-[acp]. Hexanoyl-[acp] + NAD+ <=> trans-Hex-2-enoyl-[acp] + NADH + H+ (R04955, EC 1.3.1.9). Catalysed by enoyl-[acyl-carrier protein] reductase I: H3H32_33270. Alternatively: Hexanoyl-[acp] + NADP+ <=> trans-Hex-2-enoyl-[acp] + NADPH + H+ (R04956, EC 1.3.1.10, 1.3.1.104). Catalysed by enoyl-[acyl-carrier protein] reductase I: H3H32_33270; enoyl-[acyl-carrier protein] reductase III: H3H32_29190.
9. Hexanoyl-[acp] + Malonyl-[acyl-carrier protein] => 3-Oxooctanoyl-[acp]. Hexanoyl-[acp] + Malonyl-[acyl-carrier protein] <=> 3-Oxooctanoyl-[acp] + CO2 + Acyl-carrier protein (R04957, EC 2.3.1.179). Catalysed by 3-oxoacyl-[acyl-carrier-protein] synthase II: fabF, H3H32_29200.
10. 3-Oxooctanoyl-[acp] <=> (3R)-3-Hydroxyoctanoyl-[acyl-carrier protein]. (3R)-3-Hydroxyoctanoyl-[acyl-carrier protein] + NADP+ <=> 3-Oxooctanoyl-[acp] + NADPH + H+ (R04536, EC 1.1.1.100). Catalysed by 3-oxoacyl-[acyl-carrier protein] reductase: fabG, H3H32_25510, H3H32_28960, H3H32_32870, H3H32_33745.
11. (3R)-3-Hydroxyoctanoyl-[acyl-carrier protein] <=> trans-Oct-2-enoyl-[acp]. (3R)-3-Hydroxyoctanoyl-[acyl-carrier protein] <=> trans-Oct-2-enoyl-[acp] + H2O (R04537, EC 4.2.1.59). Catalysed by 3-hydroxyacyl-[acyl-carrier-protein] dehydratase: H3H32_29195; UDP-3-O-[3-hydroxymyristoyl] N-acetylglucosamine deacetylase / 3-hydroxyacyl-[acyl-carrier-protein] dehydratase: H3H32_23885.
12. trans-Oct-2-enoyl-[acp] <=> Octanoyl-[acp]. Octanoyl-[acp] + NAD+ <=> trans-Oct-2-enoyl-[acp] + NADH + H+ (R04958, EC 1.3.1.9). Catalysed by enoyl-[acyl-carrier protein] reductase I: H3H32_33270. Alternatively: Octanoyl-[acp] + NADP+ <=> trans-Oct-2-enoyl-[acp] + NADPH + H+ (R04959, EC 1.3.1.10, 1.3.1.104). Catalysed by enoyl-[acyl-carrier protein] reductase I: H3H32_33270; enoyl-[acyl-carrier protein] reductase III: H3H32_29190.
13. Octanoyl-[acp] + Malonyl-[acyl-carrier protein] => 3-Oxodecanoyl-[acp]. Octanoyl-[acp] + Malonyl-[acyl-carrier protein] <=> 3-Oxodecanoyl-[acp] + CO2 + Acyl-carrier protein (R04960, EC 2.3.1.179). Catalysed by 3-oxoacyl-[acyl-carrier-protein] synthase II: fabF, H3H32_29200.
14. 3-Oxodecanoyl-[acp] <=> (3R)-3-Hydroxydecanoyl-[acyl-carrier protein]. (3R)-3-Hydroxydecanoyl-[acyl-carrier protein] + NADP+ <=> 3-Oxodecanoyl-[acp] + NADPH (R04534, EC 1.1.1.100). Catalysed by 3-oxoacyl-[acyl-carrier protein] reductase: fabG, H3H32_25510, H3H32_28960, H3H32_32870, H3H32_33745.
15. (3R)-3-Hydroxydecanoyl-[acyl-carrier protein] <=> trans-Dec-2-enoyl-[acp]. (3R)-3-Hydroxydecanoyl-[acyl-carrier protein] <=> trans-Dec-2-enoyl-[acp] + H2O (R04535, EC 4.2.1.59). Catalysed by 3-hydroxyacyl-[acyl-carrier-protein] dehydratase: H3H32_29195; UDP-3-O-[3-hydroxymyristoyl] N-acetylglucosamine deacetylase / 3-hydroxyacyl-[acyl-carrier-protein] dehydratase: H3H32_23885.
16. trans-Dec-2-enoyl-[acp] <=> Decanoyl-[acp]. Decanoyl-[acp] + NAD+ <=> trans-Dec-2-enoyl-[acp] + NADH + H+ (R04961, EC 1.3.1.9). Catalysed by enoyl-[acyl-carrier protein] reductase I: H3H32_33270. Alternatively: Decanoyl-[acp] + NADP+ <=> trans-Dec-2-enoyl-[acp] + NADPH + H+ (R04962, EC 1.3.1.10, 1.3.1.104). Catalysed by enoyl-[acyl-carrier protein] reductase I: H3H32_33270; enoyl-[acyl-carrier protein] reductase III: H3H32_29190.
17. Decanoyl-[acp] + Malonyl-[acyl-carrier protein] => 3-Oxododecanoyl-[acp]. Decanoyl-[acp] + Malonyl-[acyl-carrier protein] <=> 3-Oxododecanoyl-[acp] + CO2 + Acyl-carrier protein (R04963, EC 2.3.1.179). Catalysed by 3-oxoacyl-[acyl-carrier-protein] synthase II: fabF, H3H32_29200.
18. 3-Oxododecanoyl-[acp] <=> (3R)-3-Hydroxydodecanoyl-[acyl-carrier protein]. (3R)-3-Hydroxydodecanoyl-[acyl-carrier protein] + NADP+ <=> 3-Oxododecanoyl-[acp] + NADPH + H+ (R04964, EC 1.1.1.100). Catalysed by 3-oxoacyl-[acyl-carrier protein] reductase: fabG, H3H32_25510, H3H32_28960, H3H32_32870, H3H32_33745.
19. (3R)-3-Hydroxydodecanoyl-[acyl-carrier protein] <=> trans-Dodec-2-enoyl-[acp]. (3R)-3-Hydroxydodecanoyl-[acyl-carrier protein] <=> trans-Dodec-2-enoyl-[acp] + H2O (R04965, EC 4.2.1.59). Catalysed by 3-hydroxyacyl-[acyl-carrier-protein] dehydratase: H3H32_29195; UDP-3-O-[3-hydroxymyristoyl] N-acetylglucosamine deacetylase / 3-hydroxyacyl-[acyl-carrier-protein] dehydratase: H3H32_23885.
20. trans-Dodec-2-enoyl-[acp] <=> Dodecanoyl-[acyl-carrier protein]. Dodecanoyl-[acyl-carrier protein] + NAD+ <=> trans-Dodec-2-enoyl-[acp] + NADH + H+ (R04724, EC 1.3.1.9). Catalysed by enoyl-[acyl-carrier protein] reductase I: H3H32_33270. Alternatively: Dodecanoyl-[acyl-carrier protein] + NADP+ <=> trans-Dodec-2-enoyl-[acp] + NADPH + H+ (R04725, EC 1.3.1.10, 1.3.1.104). Catalysed by enoyl-[acyl-carrier protein] reductase I: H3H32_33270; enoyl-[acyl-carrier protein] reductase III: H3H32_29190.
21. Dodecanoyl-[acyl-carrier protein] + Malonyl-[acyl-carrier protein] => 3-Oxotetradecanoyl-[acp]. Dodecanoyl-[acyl-carrier protein] + Malonyl-[acyl-carrier protein] <=> 3-Oxotetradecanoyl-[acp] + CO2 + Acyl-carrier protein (R04726, EC 2.3.1.179). Catalysed by 3-oxoacyl-[acyl-carrier-protein] synthase II: fabF, H3H32_29200.
22. 3-Oxotetradecanoyl-[acp] <=> (3R)-3-Hydroxytetradecanoyl-[acyl-carrier protein]. (3R)-3-Hydroxytetradecanoyl-[acyl-carrier protein] + NADP+ <=> 3-Oxotetradecanoyl-[acp] + NADPH + H+ (R04566, EC 1.1.1.100). Catalysed by 3-oxoacyl-[acyl-carrier protein] reductase: fabG, H3H32_25510, H3H32_28960, H3H32_32870, H3H32_33745.
23. (3R)-3-Hydroxytetradecanoyl-[acyl-carrier protein] <=> trans-Tetradec-2-enoyl-[acp]. (3R)-3-Hydroxytetradecanoyl-[acyl-carrier protein] <=> trans-Tetradec-2-enoyl-[acp] + H2O (R04568, EC 4.2.1.59). Catalysed by 3-hydroxyacyl-[acyl-carrier-protein] dehydratase: H3H32_29195; UDP-3-O-[3-hydroxymyristoyl] N-acetylglucosamine deacetylase / 3-hydroxyacyl-[acyl-carrier-protein] dehydratase: H3H32_23885.
24. trans-Tetradec-2-enoyl-[acp] <=> Tetradecanoyl-[acp]. Tetradecanoyl-[acp] + NAD+ <=> trans-Tetradec-2-enoyl-[acp] + NADH + H+ (R04966, EC 1.3.1.9). Catalysed by enoyl-[acyl-carrier protein] reductase I: H3H32_33270. Alternatively: Tetradecanoyl-[acp] + NADP+ <=> trans-Tetradec-2-enoyl-[acp] + NADPH + H+ (R04967, EC 1.3.1.10, 1.3.1.104). Catalysed by enoyl-[acyl-carrier protein] reductase I: H3H32_33270; enoyl-[acyl-carrier protein] reductase III: H3H32_29190.
25. Tetradecanoyl-[acp] + Malonyl-[acyl-carrier protein] => 3-Oxohexadecanoyl-[acp]. Tetradecanoyl-[acp] + Malonyl-[acyl-carrier protein] <=> 3-Oxohexadecanoyl-[acp] + CO2 + Acyl-carrier protein (R04968, EC 2.3.1.179). Catalysed by 3-oxoacyl-[acyl-carrier-protein] synthase II: fabF, H3H32_29200.
26. 3-Oxohexadecanoyl-[acp] <=> (3R)-3-Hydroxypalmitoyl-[acyl-carrier protein]. (3R)-3-Hydroxypalmitoyl-[acyl-carrier protein] + NADP+ <=> 3-Oxohexadecanoyl-[acp] + NADPH + H+ (R04543, EC 1.1.1.100). Catalysed by 3-oxoacyl-[acyl-carrier protein] reductase: fabG, H3H32_25510, H3H32_28960, H3H32_32870, H3H32_33745.
27. (3R)-3-Hydroxypalmitoyl-[acyl-carrier protein] <=> trans-Hexadec-2-enoyl-[acp]. (3R)-3-Hydroxypalmitoyl-[acyl-carrier protein] <=> trans-Hexadec-2-enoyl-[acp] + H2O (R04544, EC 4.2.1.59). Catalysed by 3-hydroxyacyl-[acyl-carrier-protein] dehydratase: H3H32_29195; UDP-3-O-[3-hydroxymyristoyl] N-acetylglucosamine deacetylase / 3-hydroxyacyl-[acyl-carrier-protein] dehydratase: H3H32_23885.
28. trans-Hexadec-2-enoyl-[acp] <=> Hexadecanoyl-[acp]. Hexadecanoyl-[acp] + NAD+ <=> trans-Hexadec-2-enoyl-[acp] + NADH + H+ (R04969, EC 1.3.1.9). Catalysed by enoyl-[acyl-carrier protein] reductase I: H3H32_33270. Alternatively: Hexadecanoyl-[acp] + NADP+ <=> trans-Hexadec-2-enoyl-[acp] + NADPH + H+ (R04970, EC 1.3.1.10, 1.3.1.104). Catalysed by enoyl-[acyl-carrier protein] reductase I: H3H32_33270; enoyl-[acyl-carrier protein] reductase III: H3H32_29190.

[Fatty acid biosynthesis, initiation (module M00082, complete in this genome)]
1. Acetyl-CoA <=> Malonyl-CoA. ATP + Acetyl-CoA + HCO3- <=> ADP + Orthophosphate + Malonyl-CoA (R00742, EC 6.4.1.2). Catalysed by acetyl-CoA carboxylase, biotin carboxylase subunit: accC (H3H32_30760); acetyl-CoA carboxylase carboxyl transferase subunit alpha: H3H32_15925; acetyl-CoA carboxylase carboxyl transferase subunit beta: H3H32_00150, H3H32_36990; acetyl-CoA carboxylase biotin carboxyl carrier protein: accB (H3H32_30765).
2. Malonyl-CoA => Malonyl-[acyl-carrier protein]. Malonyl-CoA + Acyl-carrier protein <=> CoA + Malonyl-[acyl-carrier protein] (R01626, EC 2.3.1.39). Catalysed by [acyl-carrier-protein] S-malonyltransferase: fabD (H3H32_28810).
3. From the substrate of step 1: Acetyl-CoA => Acetyl-[acyl-carrier protein]. Reaction R01624. No gene is listed for this step.
4. Acetyl-[acyl-carrier protein] + Malonyl-[acyl-carrier protein] => Acetoacetyl-[acp]. Reaction R04355 (fabF, H3H32_29200), as in step 1 of module M00083.
- Alternative to steps 3-4: Acetyl-CoA + Malonyl-[acyl-carrier protein] => Acetoacetyl-[acp]. Acetyl-CoA + Malonyl-[acyl-carrier protein] <=> Acetoacetyl-[acp] + CoA + CO2 (R10707, EC 2.3.1.180). Catalysed by 3-oxoacyl-[acyl-carrier-protein] synthase III: H3H32_19705, H3H32_28565, H3H32_30775.

[Further reactions]
- Hexadecanoic acid => Palmitoyl-CoA. ATP + Hexadecanoic acid + CoA <=> AMP + Palmitoyl-CoA + Diphosphate (R01280, EC 6.2.1.3). Catalysed by long-chain-fatty-acid---CoA ligase: H3H32_26100, H3H32_32795.
- Acyl-[acyl-carrier protein] + Malonyl-[acyl-carrier protein] => 3-Oxoacyl-[acyl-carrier protein]. Acyl-[acyl-carrier protein] + Malonyl-[acyl-carrier protein] <=> 3-Oxoacyl-[acyl-carrier protein] + CO2 + Acyl-carrier protein (R02768, EC 2.3.1.179). Catalysed by 3-oxoacyl-[acyl-carrier-protein] synthase II: fabF, H3H32_29200.
- 3-Oxoacyl-[acyl-carrier protein] <=> (3R)-3-Hydroxyacyl-[acyl-carrier protein]. (3R)-3-Hydroxyacyl-[acyl-carrier protein] + NADP+ <=> 3-Oxoacyl-[acyl-carrier protein] + NADPH + H+ (R02767, EC 1.1.1.100). Catalysed by 3-oxoacyl-[acyl-carrier protein] reductase: fabG, H3H32_25510, H3H32_28960, H3H32_32870, H3H32_33745.
- (3R)-3-Hydroxyacyl-[acyl-carrier protein] <=> trans-2,3-Dehydroacyl-[acyl-carrier protein]. (3R)-3-Hydroxyacyl-[acyl-carrier protein] <=> trans-2,3-Dehydroacyl-[acyl-carrier protein] + H2O (R10208, EC 4.2.1.59). Catalysed by 3-hydroxyacyl-[acyl-carrier-protein] dehydratase: H3H32_29195; UDP-3-O-[3-hydroxymyristoyl] N-acetylglucosamine deacetylase / 3-hydroxyacyl-[acyl-carrier-protein] dehydratase: H3H32_23885.
- trans-2,3-Dehydroacyl-[acyl-carrier protein] <=> Acyl-[acyl-carrier protein]. Acyl-[acyl-carrier protein] + NAD+ <=> trans-2,3-Dehydroacyl-[acyl-carrier protein] + NADH + H+ (R01403, EC 1.3.1.9). Catalysed by enoyl-[acyl-carrier protein] reductase I: H3H32_33270.
- trans-2,3-Dehydroacyl-[acyl-carrier protein] <=> Acyl-[acyl-carrier protein]. Acyl-[acyl-carrier protein] + NADP+ <=> trans-2,3-Dehydroacyl-[acyl-carrier protein] + NADPH + H+ (R01404, EC 1.3.1.10, 1.3.1.104). Catalysed by enoyl-[acyl-carrier protein] reductase I: H3H32_33270; enoyl-[acyl-carrier protein] reductase III: H3H32_29190.
- Hexadecanoyl-[acp] + Malonyl-[acyl-carrier protein] => 3-Oxostearoyl-[acp]. Hexadecanoyl-[acp] + Malonyl-[acyl-carrier protein] <=> 3-Oxostearoyl-[acp] + Acyl-carrier protein + CO2 (R07762, EC 2.3.1.179). Catalysed by 3-oxoacyl-[acyl-carrier-protein] synthase II: fabF, H3H32_29200.
- 3-Oxostearoyl-[acp] <=> (3R)-3-Hydroxyoctadecanoyl-[acyl-carrier protein]. 3-Oxostearoyl-[acp] + NADPH + H+ <=> (3R)-3-Hydroxyoctadecanoyl-[acyl-carrier protein] + NADP+ (R07763, EC 1.1.1.100). Catalysed by 3-oxoacyl-[acyl-carrier protein] reductase: fabG, H3H32_25510, H3H32_28960, H3H32_32870, H3H32_33745.
- (3R)-3-Hydroxyoctadecanoyl-[acyl-carrier protein] <=> (2E)-Octadecenoyl-[acp]. (3R)-3-Hydroxyoctadecanoyl-[acyl-carrier protein] <=> (2E)-Octadecenoyl-[acp] + H2O (R07764, EC 2.3.1.-, 4.2.1.-). Catalysed by 3-hydroxyacyl-[acyl-carrier-protein] dehydratase: H3H32_29195.
- (2E)-Octadecenoyl-[acp] <=> Octadecanoyl-[acyl-carrier protein]. (2E)-Octadecenoyl-[acp] + NADH + H+ <=> Octadecanoyl-[acyl-carrier protein] + NAD+ (R07765, EC 1.3.1.9). Catalysed by enoyl-[acyl-carrier protein] reductase I: H3H32_33270.
- Octadecanoyl-[acyl-carrier protein] => Oleoyl-[acyl-carrier protein]. Octadecanoyl-[acyl-carrier protein] + 2 Reduced ferredoxin + Oxygen + 2 H+ <=> Oleoyl-[acyl-carrier protein] + 2 Oxidized ferredoxin + 2 H2O (R03370, EC 1.14.19.2). Catalysed by acyl-[acyl-carrier protein] desaturase: H3H32_35930.
- Hexadecanoyl-[acp] => Hexadecenoyl-[acyl-carrier protein]. Hexadecanoyl-[acp] + 2 Reduced ferredoxin + Oxygen + 2 H+ <=> Hexadecenoyl-[acyl-carrier protein] + 2 Oxidized ferredoxin + 2 H2O (R08161, EC 1.14.19.2). Catalysed by acyl-[acyl-carrier protein] desaturase: H3H32_35930.
- Long-chain fatty acid => Long-chain acyl-CoA. ATP + Long-chain fatty acid + CoA <=> AMP + Diphosphate + Long-chain acyl-CoA (R00390, EC 6.2.1.3). Catalysed by long-chain-fatty-acid---CoA ligase: H3H32_26100, H3H32_32795.
- Malonate => Malonyl-CoA. ATP + Malonate + CoA <=> AMP + Diphosphate + Malonyl-CoA (R12300, EC 6.2.1.76, 6.2.1.-). Catalysed by malonyl-CoA/methylmalonyl-CoA synthetase: H3H32_35345.

[Other genes on the map]
- H3H32_07310: hypothetical protein [K02078]
- H3H32_15220: acyl carrier protein [K02078]
- H3H32_29205: acyl carrier protein [K02078]
- H3H32_29550: acyl carrier protein [K02078]
- H3H32_36830: acyl carrier protein [K02078]

[Modules complete in this genome]
- beta-Oxidation, acyl-CoA synthesis (M00086)
- Fatty acid biosynthesis, initiation (M00082)
- Fatty acid biosynthesis, elongation (M00083)
